AGORA2 Achromobacter xylosoxidans NCTC10807: Folate metabolism
Organism: Achromobacter xylosoxidans NCTC10807
20 reactions and 15 genes.

1. 4-amino-4-deoxychorismate synthase, EC 2.6.1.85
   chorismate + L-glutamine => 4-amino-4-deoxychorismate + L-glutamate  (cytosol)
   Genes: Achromobacter_xylosoxidans_NCTC10807__.RAST.CDS.369 or Achromobacter_xylosoxidans_NCTC10807__.RAST.CDS.369 or Achromobacter_xylosoxidans_NCTC10807__.RAST.CDS.968

2. 4-aminobenzoate synthase, EC 4.1.3.38
   4-amino-4-deoxychorismate => 4-Aminobenzoate + H+ + Pyruvate  (cytosol)
   Genes: Achromobacter_xylosoxidans_NCTC10807__.RAST.CDS.967

3. dihydropteroate synthase, EC 2.5.1.15
   2-Amino-4-hydroxy-6-hydroxymethyl-7,8-dihydropteridine + 4-Aminobenzoate => Dihydropteroate + H2O  (cytosol)
   Genes: Achromobacter_xylosoxidans_NCTC10807__.RAST.CDS.4898

4. dihydrofolate synthase, EC 6.3.2.12
   ATP + Dihydropteroate + L-glutamate => ADP + 7,8-Dihydrofolate + H+ + phosphate  (cytosol)
   Genes: Achromobacter_xylosoxidans_NCTC10807__.RAST.CDS.2487 and Achromobacter_xylosoxidans_NCTC10807__.RAST.CDS.2487

5. dihydrofolate reductase, EC 1.5.1.3
   7,8-Dihydrofolate + NADP+ <=> Folate + NADPH  (cytosol)
   Genes: Achromobacter_xylosoxidans_NCTC10807__.RAST.CDS.5488

6. Dihydrofolate Reductase, EC 1.5.1.3
   7,8-Dihydrofolate + H+ + NADPH <=> NADP+ + 5,6,7,8-Tetrahydrofolate  (cytosol)
   Genes: Achromobacter_xylosoxidans_NCTC10807__.RAST.CDS.5488

7. TetrahydrofolateL-glutamate gamma-ligase (ADP-forming), EC 6.3.2.17
   ATP + L-glutamate + 5,6,7,8-Tetrahydrofolate => ADP + H+ + phosphate + Tetrahydrofolyl-[Glu](2)  (cytosol)
   Genes: Achromobacter_xylosoxidans_NCTC10807__.RAST.CDS.2487 and Achromobacter_xylosoxidans_NCTC10807__.RAST.CDS.2487

8. dihydropteroate synthase, EC 2.5.1.15
   2-Amino-4-hydroxy-6-hydroxymethyl-7,8-dihydropteridine diphosphate + 4-Aminobenzoate => Dihydropteroate + Diphosphate  (cytosol)
   Genes: Achromobacter_xylosoxidans_NCTC10807__.RAST.CDS.4898

9. Folylpolyglutamate Synthetase (10Fthf), EC 6.3.2.17
   10-Formyltetrahydrofolate + ATP + 4 L-glutamate => 10-formyltetrahydrofolate-[Glu](5) + ADP + 3 H2O + H+ + phosphate  (cytosol)
   Genes: Achromobacter_xylosoxidans_NCTC10807__.RAST.CDS.2487 and Achromobacter_xylosoxidans_NCTC10807__.RAST.CDS.2487

10. dihydroneopterin aldolase, EC 4.1.2.25
   Dihydroneopterin => 2-Amino-4-hydroxy-6-hydroxymethyl-7,8-dihydropteridine + glycolaldehyde  (cytosol)
   Genes: Achromobacter_xylosoxidans_NCTC10807__.RAST.CDS.379

11. 2-amino-4-hydroxy-6-hydroxymethyldihydropteridine diphosphokinase, EC 2.7.6.3
   2-Amino-4-hydroxy-6-hydroxymethyl-7,8-dihydropteridine + ATP => 2-Amino-4-hydroxy-6-hydroxymethyl-7,8-dihydropteridine diphosphate + AMP + H+  (cytosol)
   Genes: Achromobacter_xylosoxidans_NCTC10807__.RAST.CDS.911

12. 5-Formethyltetrahydrofolate Cyclo-Ligase, EC 6.3.3.2
   5-formyltetrahydrofolate(2-) + ATP => ADP + 5,10-Methenyltetrahydrofolate + phosphate  (cytosol)
   Genes: Achromobacter_xylosoxidans_NCTC10807__.RAST.CDS.6078

13. Methenyltetrahydrofolate Cyclohydrolase, EC 3.5.4.9
   H2O + 5,10-Methenyltetrahydrofolate <=> 10-Formyltetrahydrofolate + H+  (cytosol)
   Genes: Achromobacter_xylosoxidans_NCTC10807__.RAST.CDS.2412 and Achromobacter_xylosoxidans_NCTC10807__.RAST.CDS.2412

14. formyltetrahydrofolate deformylase, EC 3.5.1.10
   10-Formyltetrahydrofolate + H2O => Formate + H+ + 5,6,7,8-Tetrahydrofolate  (cytosol)
   Genes: Achromobacter_xylosoxidans_NCTC10807__.RAST.CDS.939

15. Methylenetetrahydrofolate Dehydrogenase (NADP), EC 1.5.1.5
   5,10-Methylenetetrahydrofolate + NADP+ <=> 5,10-Methenyltetrahydrofolate + NADPH  (cytosol)
   Genes: Achromobacter_xylosoxidans_NCTC10807__.RAST.CDS.2412 and Achromobacter_xylosoxidans_NCTC10807__.RAST.CDS.2412

16. methylenetetrahydrofolate reductase NADPH2, EC 1.5.1.20
   5-Methyltetrahydrofolate + NADP+ <=> 2 H+ + 5,10-Methylenetetrahydrofolate + NADPH  (cytosol)
   Genes: Achromobacter_xylosoxidans_NCTC10807__.RAST.CDS.3415 or Achromobacter_xylosoxidans_NCTC10807__.RAST.CDS.6084

17. GTP 7, 8-8, 9-Dihydrolase, EC 3.5.4.16
   GTP + H2O => Formamidopyrimidine nucleoside triphosphate  (cytosol)
   Genes: Achromobacter_xylosoxidans_NCTC10807__.RAST.CDS.3147 or Achromobacter_xylosoxidans_NCTC10807__.RAST.CDS.1721

18. Formamidopyrimidine Nucleoside Triphosphate 7, 8-8, 9-Dihydrolase, EC 3.5.4.16
   Formamidopyrimidine nucleoside triphosphate + H2O => 2,5-Diaminopyrimidine nucleoside triphosphate + Formate + H+  (cytosol)
   Genes: Achromobacter_xylosoxidans_NCTC10807__.RAST.CDS.3147 or Achromobacter_xylosoxidans_NCTC10807__.RAST.CDS.1721

19. GTP 7, 8-8, 9-Dihydrolase, EC 3.5.4.16
   2,5-Diaminopyrimidine nucleoside triphosphate => 2,5-Diamino-6-(5-triphosphoryl-3,4-trihydroxy-2-oxopentyl)- amino-4-oxopyrimidine  (cytosol)
   Genes: Achromobacter_xylosoxidans_NCTC10807__.RAST.CDS.3147 or Achromobacter_xylosoxidans_NCTC10807__.RAST.CDS.1721

20. 2-Amino-4-Hydroxy-6- (Erythro-1, 2, 3-Trihydroxypropyl) Dihydropteridine Triphosphate 7, 8-8, 9-Dihydrolase, EC 3.5.4.16
   7,8-dihydroneopterin 3-triphosphate(4-) + H2O => 2,5-Diamino-6-(5-triphosphoryl-3,4-trihydroxy-2-oxopentyl)- amino-4-oxopyrimidine  (cytosol)
   Genes: Achromobacter_xylosoxidans_NCTC10807__.RAST.CDS.3147 or Achromobacter_xylosoxidans_NCTC10807__.RAST.CDS.1721